7,8-dihydroneopterin triphosphate biosynthesis in Enorma massiliensis

Class: Cofactor biosynthesis. Proteins placed by automatic annotation (unreviewed entries).

Sub-pathway: 7,8-dihydroneopterin triphosphate from GTP
Step 1 of 1: GTP cyclohydrolase I (EC 3.5.4.16). Genes: folE (B5G21_00930, A0A1Y3U8U3)
  GTP + H2O = 7,8-dihydroneopterin 3'-triphosphate + formate + H(+) [RHEA:17473]
